Polypeptide chain elongation in Chryseobacterium rhizoplanae

Class: Protein biosynthesis. Proteins placed by automatic annotation (unreviewed entries).

Other members. Genes: efp (SAMN06265171_10381, A0A521CLF4)
